Tetrahydrofolate biosynthesis in Halorubrum sodomense

Class: Cofactor biosynthesis. Proteins placed by automatic annotation (unreviewed entries).

Sub-pathway: 2-amino-4-hydroxy-6-hydroxymethyl-7,8-dihydropteridine diphosphate from 7,8-dihydroneopterin triphosphate
Step 3 of 4: dihydroneopterin aldolase (EC 4.1.2.25). Genes: mptD (SAMN04487937_1061, A0A1I6FR05)
  7,8-dihydroneopterin = 6-hydroxymethyl-7,8-dihydropterin + glycolaldehyde [RHEA:10540]
Step 4 of 4: 2-amino-4-hydroxy-6-hydroxymethyldihydropteridine diphosphokinase (EC 2.7.6.3). Genes: mptE (SAMN04487937_2596, A0A1I6HAA1)
  6-hydroxymethyl-7,8-dihydropterin + ATP = (7,8-dihydropterin-6-yl)methyl diphosphate + AMP + H(+) [RHEA:11412]
